Regulon: SapurV1A.2059s0010 targets
Species: Salix purpurea
Database: PlantRegMap
Method: promoter scan with the factor's binding motif, no further support

Genes with the motif in their promoter (494):
SapurV1A.0140s0180, SapurV1A.1151s0120, SapurV1A.1016s0100, SapurV1A.0386s0120, SapurV1A.1617s0070, SapurV1A.1499s0020, SapurV1A.0982s0020, SapurV1A.0829s0070, SapurV1A.0228s0340, SapurV1A.5927s0010, SapurV1A.3523s0010, SapurV1A.2346s0010, SapurV1A.0050s0290, SapurV1A.0508s0210, SapurV1A.0431s0040, SapurV1A.3248s0010, SapurV1A.0532s0130, SapurV1A.0581s0020, SapurV1A.0253s0220, SapurV1A.0493s0150, SapurV1A.0252s0040, SapurV1A.0379s0240, SapurV1A.0267s0280, SapurV1A.0068s0410, SapurV1A.0329s0080,
SapurV1A.1320s0010, SapurV1A.0147s0180, SapurV1A.0344s0150, SapurV1A.0018s0710, SapurV1A.0410s0010, SapurV1A.0674s0060, SapurV1A.1071s0100, SapurV1A.0305s0190, SapurV1A.0512s0100, SapurV1A.0741s0020, SapurV1A.0081s0340, SapurV1A.0153s0130, SapurV1A.0382s0350, SapurV1A.1773s0040, SapurV1A.0551s0050, SapurV1A.0136s0020, SapurV1A.0703s0120, SapurV1A.1964s0010, SapurV1A.0762s0110, SapurV1A.0011s0730, SapurV1A.1055s0150, SapurV1A.0945s0090, SapurV1A.0196s0230, SapurV1A.4105s0020, SapurV1A.0255s0250,
SapurV1A.0011s0520, SapurV1A.0207s0060, SapurV1A.1055s0100, SapurV1A.0014s0420, SapurV1A.2470s0010, SapurV1A.5270s0010, SapurV1A.2034s0010, SapurV1A.0229s0200, SapurV1A.0051s0100, SapurV1A.0193s0010, SapurV1A.2654s0030, SapurV1A.0112s0230, SapurV1A.0187s0370, SapurV1A.0065s0360, SapurV1A.0008s0220, SapurV1A.0734s0080, SapurV1A.1647s0020, SapurV1A.3576s0010, SapurV1A.0149s0500, SapurV1A.1433s0060, SapurV1A.0019s0900, SapurV1A.1589s0010, SapurV1A.4372s0010, SapurV1A.1520s0020, SapurV1A.0319s0100,
SapurV1A.0477s0240, SapurV1A.4581s0010, SapurV1A.4999s0010, SapurV1A.3115s0010, SapurV1A.0012s0590, SapurV1A.0001s2130, SapurV1A.0618s0150, SapurV1A.1346s0040, SapurV1A.0294s0160, SapurV1A.0618s0140, SapurV1A.0688s0020, SapurV1A.0391s0050, SapurV1A.0412s0100, SapurV1A.0205s0120, SapurV1A.0150s0130, SapurV1A.5931s0010, SapurV1A.2278s0020, SapurV1A.5725s0010, SapurV1A.1081s0010, SapurV1A.0013s0870, SapurV1A.0530s0060, SapurV1A.0254s0200, SapurV1A.0538s0020, SapurV1A.0217s0050, SapurV1A.0856s0060,
SapurV1A.0080s0040, SapurV1A.0208s0090, SapurV1A.0143s0070, SapurV1A.5672s0010, SapurV1A.1401s0010, SapurV1A.1148s0100, SapurV1A.1773s0030, SapurV1A.0345s0110, SapurV1A.0134s0300, SapurV1A.0801s0090, SapurV1A.1749s0070, SapurV1A.0261s0320, SapurV1A.0020s0640, SapurV1A.0517s0230, SapurV1A.1058s0030, SapurV1A.0423s0200, SapurV1A.0637s0120, SapurV1A.0500s0080, SapurV1A.0432s0110, SapurV1A.1253s0040, SapurV1A.0025s0150, SapurV1A.3392s0020, SapurV1A.0058s0380, SapurV1A.0056s0250, SapurV1A.0918s0080,
SapurV1A.0020s0350, SapurV1A.2291s0020, SapurV1A.3874s0010, SapurV1A.0059s0060, SapurV1A.0589s0170, SapurV1A.0042s0600, SapurV1A.0060s0550, SapurV1A.1342s0070, SapurV1A.0331s0200, SapurV1A.0650s0090, SapurV1A.3372s0020, SapurV1A.1422s0020, SapurV1A.0093s0450, SapurV1A.1544s0010, SapurV1A.1142s0100, SapurV1A.0016s0230, SapurV1A.0132s0150, SapurV1A.0488s0090, SapurV1A.0064s0210, SapurV1A.0001s1280, SapurV1A.0850s0120, SapurV1A.1469s0040, SapurV1A.3760s0010, SapurV1A.0004s0730, SapurV1A.0090s0160,
SapurV1A.0382s0300, SapurV1A.1111s0100, SapurV1A.0063s0270, SapurV1A.6473s0010, SapurV1A.2497s0030, SapurV1A.0630s0030, SapurV1A.0415s0020, SapurV1A.1383s0120, SapurV1A.0001s1440, SapurV1A.0277s0040, SapurV1A.0014s0220, SapurV1A.0903s0030, SapurV1A.0242s0090, SapurV1A.0543s0010, SapurV1A.0792s0110, SapurV1A.0096s0230, SapurV1A.0391s0070, SapurV1A.0350s0110, SapurV1A.0912s0030, SapurV1A.0559s0370, SapurV1A.1499s0030, SapurV1A.0659s0140, SapurV1A.0808s0130, SapurV1A.0145s0080, SapurV1A.0525s0180,
SapurV1A.0164s0520, SapurV1A.0762s0120, SapurV1A.1490s0050, SapurV1A.0030s0110, SapurV1A.0180s0090, SapurV1A.0832s0120, SapurV1A.0476s0180, SapurV1A.0215s0420, SapurV1A.0173s0090, SapurV1A.1160s0010, SapurV1A.1785s0030, SapurV1A.0008s0820, SapurV1A.0712s0120, SapurV1A.1172s0090, SapurV1A.1445s0070, SapurV1A.0030s0340, SapurV1A.0690s0210, SapurV1A.0258s0090, SapurV1A.1149s0050, SapurV1A.0041s0050, SapurV1A.2278s0010, SapurV1A.1122s0010, SapurV1A.0114s0070, SapurV1A.1370s0030, SapurV1A.0532s0170,
SapurV1A.0089s0050, SapurV1A.0252s0260, SapurV1A.1119s0050, SapurV1A.0601s0210, SapurV1A.0219s0190, SapurV1A.0088s0460, SapurV1A.0250s0040, SapurV1A.0382s0090, SapurV1A.1378s0050, SapurV1A.2612s0020, SapurV1A.0532s0240, SapurV1A.0574s0110, SapurV1A.0273s0030, SapurV1A.1469s0030, SapurV1A.0057s0680, SapurV1A.3470s0010, SapurV1A.1549s0020, SapurV1A.0253s0280, SapurV1A.0135s0140, SapurV1A.0981s0020, SapurV1A.1409s0010, SapurV1A.1211s0010, SapurV1A.0195s0330, SapurV1A.0038s0260, SapurV1A.1293s0050,
SapurV1A.1431s0020, SapurV1A.0338s0220, SapurV1A.0102s0200, SapurV1A.0946s0070, SapurV1A.0137s0130, SapurV1A.1196s0070, SapurV1A.0920s0050, SapurV1A.0001s0740, SapurV1A.0656s0170, SapurV1A.0024s0680, SapurV1A.1021s0030, SapurV1A.0429s0170, SapurV1A.1253s0160, SapurV1A.0162s0010, SapurV1A.0002s0640, SapurV1A.0368s0200, SapurV1A.0058s0390, SapurV1A.1438s0040, SapurV1A.0075s0020, SapurV1A.0002s1240, SapurV1A.0250s0110, SapurV1A.0473s0090, SapurV1A.4227s0010, SapurV1A.0181s0310, SapurV1A.0008s0970,
SapurV1A.0332s0280, SapurV1A.1720s0040, SapurV1A.0829s0050, SapurV1A.0075s0040, SapurV1A.0352s0220, SapurV1A.0523s0060, SapurV1A.4444s0010, SapurV1A.1594s0010, SapurV1A.0129s0330, SapurV1A.0148s0010, SapurV1A.0056s0490, SapurV1A.1265s0070, SapurV1A.1173s0090, SapurV1A.0338s0090, SapurV1A.2034s0030, SapurV1A.0005s1320, SapurV1A.2242s0040, SapurV1A.0423s0150, SapurV1A.0806s0240, SapurV1A.0392s0210, SapurV1A.0012s0430, SapurV1A.0871s0040, SapurV1A.0008s0010, SapurV1A.0244s0210, SapurV1A.0379s0260,
SapurV1A.1557s0040, SapurV1A.1245s0050, SapurV1A.0395s0130, SapurV1A.0168s0040, SapurV1A.1327s0070, SapurV1A.0185s0270, SapurV1A.1481s0030, SapurV1A.0311s0180, SapurV1A.2298s0010, SapurV1A.0469s0040, SapurV1A.4968s0020, SapurV1A.0441s0070, SapurV1A.0825s0060, SapurV1A.0376s0020, SapurV1A.0201s0110, SapurV1A.0800s0090, SapurV1A.0004s0410, SapurV1A.1370s0110, SapurV1A.0441s0040, SapurV1A.0095s0320, SapurV1A.0335s0120, SapurV1A.0222s0410, SapurV1A.2121s0010, SapurV1A.0523s0050, SapurV1A.5191s0010,
SapurV1A.0433s0130, SapurV1A.0092s0330, SapurV1A.0095s0040, SapurV1A.0099s0190, SapurV1A.0601s0220, SapurV1A.0363s0170, SapurV1A.1939s0060, SapurV1A.2847s0040, SapurV1A.2426s0030, SapurV1A.0542s0220, SapurV1A.1155s0060, SapurV1A.0298s0080, SapurV1A.0272s0040, SapurV1A.0490s0080, SapurV1A.0180s0230, SapurV1A.1209s0020, SapurV1A.0489s0200, SapurV1A.0158s0430, SapurV1A.0045s0750, SapurV1A.0136s0150, SapurV1A.4400s0010, SapurV1A.0382s0040, SapurV1A.0316s0250, SapurV1A.0135s0210, SapurV1A.0302s0120,
SapurV1A.0921s0100, SapurV1A.0605s0090, SapurV1A.0904s0030, SapurV1A.0862s0160, SapurV1A.0005s1330, SapurV1A.1034s0040, SapurV1A.0158s0190, SapurV1A.0157s0040, SapurV1A.1156s0130, SapurV1A.4690s0010, SapurV1A.0615s0020, SapurV1A.0649s0080, SapurV1A.0010s1070, SapurV1A.0519s0030, SapurV1A.0468s0040, SapurV1A.0539s0250, SapurV1A.0639s0030, SapurV1A.1064s0070, SapurV1A.0619s0080, SapurV1A.0033s0310, SapurV1A.0276s0180, SapurV1A.0685s0040, SapurV1A.6400s0010, SapurV1A.0074s0350, SapurV1A.0021s0420,
SapurV1A.0009s0810, SapurV1A.0086s0680, SapurV1A.0122s0510, SapurV1A.1299s0060, SapurV1A.0179s0120, SapurV1A.0224s0040, SapurV1A.0018s0400, SapurV1A.0495s0020, SapurV1A.0419s0290, SapurV1A.0435s0010, SapurV1A.0850s0090, SapurV1A.3215s0030, SapurV1A.0742s0110, SapurV1A.6472s0010, SapurV1A.1195s0110, SapurV1A.0017s0440, SapurV1A.0028s0090, SapurV1A.0458s0040, SapurV1A.0060s0410, SapurV1A.1040s0020, SapurV1A.2935s0010, SapurV1A.0391s0090, SapurV1A.0152s0370, SapurV1A.3469s0010, SapurV1A.0932s0170,
SapurV1A.0240s0180, SapurV1A.0036s0900, SapurV1A.0846s0210, SapurV1A.0219s0330, SapurV1A.0602s0180, SapurV1A.0136s0160, SapurV1A.0177s0040, SapurV1A.1079s0090, SapurV1A.0926s0050, SapurV1A.0114s0180, SapurV1A.0539s0270, SapurV1A.0477s0200, SapurV1A.0045s0330, SapurV1A.1291s0050, SapurV1A.0156s0220, SapurV1A.0033s0010, SapurV1A.0675s0140, SapurV1A.0850s0040, SapurV1A.7246s0010, SapurV1A.0596s0190, SapurV1A.0468s0030, SapurV1A.0163s0260, SapurV1A.0433s0250, SapurV1A.1667s0020, SapurV1A.1971s0010,
SapurV1A.0498s0180, SapurV1A.0298s0090, SapurV1A.0088s0210, SapurV1A.0261s0290, SapurV1A.0546s0010, SapurV1A.0102s0080, SapurV1A.0532s0090, SapurV1A.0003s0910, SapurV1A.0212s0100, SapurV1A.0699s0230, SapurV1A.0001s0280, SapurV1A.0021s0290, SapurV1A.0442s0010, SapurV1A.0601s0230, SapurV1A.0054s0610, SapurV1A.0035s0590, SapurV1A.1403s0030, SapurV1A.0998s0060, SapurV1A.0153s0200, SapurV1A.0071s0590, SapurV1A.1354s0030, SapurV1A.0008s0620, SapurV1A.2479s0010, SapurV1A.0998s0050, SapurV1A.4646s0010,
SapurV1A.1651s0050, SapurV1A.0430s0060, SapurV1A.0608s0160, SapurV1A.6326s0010, SapurV1A.0214s0180, SapurV1A.0794s0150, SapurV1A.0645s0110, SapurV1A.0063s0280, SapurV1A.3157s0010, SapurV1A.1875s0040, SapurV1A.0161s0200, SapurV1A.0393s0080, SapurV1A.0508s0220, SapurV1A.0316s0100, SapurV1A.0646s0110, SapurV1A.0151s0250, SapurV1A.2558s0020, SapurV1A.4611s0010, SapurV1A.1378s0040, SapurV1A.0240s0040, SapurV1A.0070s0680, SapurV1A.0475s0150, SapurV1A.0338s0320, SapurV1A.0051s0240, SapurV1A.0344s0160,
SapurV1A.0431s0110, SapurV1A.0315s0090, SapurV1A.0158s0180, SapurV1A.0303s0050, SapurV1A.0028s0480, SapurV1A.0430s0260, SapurV1A.0317s0330, SapurV1A.2767s0010, SapurV1A.0842s0060, SapurV1A.0974s0070, SapurV1A.4755s0010, SapurV1A.0460s0060, SapurV1A.0841s0080, SapurV1A.0136s0320, SapurV1A.0618s0170, SapurV1A.0566s0200, SapurV1A.0796s0020, SapurV1A.0018s0660, SapurV1A.0217s0210, SapurV1A.0685s0030, SapurV1A.1253s0070, SapurV1A.0014s0260, SapurV1A.0105s0020, SapurV1A.0189s0270, SapurV1A.0019s0740,
SapurV1A.6276s0020, SapurV1A.0651s0020, SapurV1A.0159s0390, SapurV1A.1255s0070, SapurV1A.1356s0090, SapurV1A.1475s0030, SapurV1A.2355s0010, SapurV1A.1143s0080, SapurV1A.4870s0010, SapurV1A.0964s0070, SapurV1A.0181s0300, SapurV1A.0920s0100, SapurV1A.0098s0050, SapurV1A.0032s0690, SapurV1A.0853s0010, SapurV1A.0482s0140, SapurV1A.4349s0010, SapurV1A.1170s0040, SapurV1A.0693s0120
